Pathway: Mismatch repair - Legionella longbeachae
KEGG pathway llo03430
Organism: Legionella longbeachae (Prokaryotes > Bacteria > other Gammaproteobacteria > Legionella)
Genes are placed on KEGG's reference pathway by orthology. The organism may not use every step.
Class: Genetic Information Processing > Replication and repair

DNA mismatch repair (MMR) is a highly conserved biological pathway that plays a key role in maintaining genomic stability. MMR corrects DNA mismatches generated during DNA replication, thereby preventing mutations from becoming permanent in dividing cells. MMR also suppresses homologous recombination and was recently shown to play a role in DNA damage signaling. Defects in MMR are associated with genome-wide instability, predisposition to certain types of cancer including HNPCC, resistance to certain chemotherapeutic agents, and abnormalities in meiosis and sterility in mammalian systems. The Escherichia coli MMR pathway has been extensively studied and is well characterized. In E. coli, the mismatch-activated MutS-MutL-ATP complex licenses MutH to incise the nearest unmethylated GATC sequence. UvrD and an exonuclease generate a gap. This gap is filled by pol III and DNA ligase. The GATC sites are then methylated by Dam. Several human MMR proteins have been identified based on their homology to E. coli MMR proteins. These include human homologs of MutS and MutL. Although E. coli MutS and MutL proteins are homodimers, human MutS and MutL homologs are heterodimers. The role of hemimethylated dGATC sites as a signal for strand discrimination is not conserved from E. coli to human. Human MMR is presumed to be nick-directed in vivo, and is thought to discriminate daughter and template strands using a strand-specific nick.

Genes:
- mutS (LLO_1108): DNA mismatch repair protein MutS [K03555]
- mutL (LLO_0355): DNA mismatch repair protein MutL [K03572]
- mutH (LLO_1686): putative DNA mismatch repair protein mutH [K03573]
- uvrD (LLO_1055): DNA helicase II [K03657; EC 5.6.2.4]
- xseA (LLO_2035): Exonuclease VII, large subunit [K03601; EC 3.1.11.6]
- xseB (LLO_0567): putative exodeoxyribonuclease VII, small subunit [K03602; EC 3.1.11.6]
- recJ (LLO_1744): Single-stranded-DNA-specific exonuclease RecJ [K07462; EC 3.1.-.-]
- ssb (LLO_0514): Single-strand binding protein (SSB) (Helix-destabilizing protein) [K03111]
- dnaE (LLO_1335): DNA polymerase III, alpha chain [K02337; EC 2.7.7.7]
- dnaN (LLO_0002): DNA polymerase III, beta chain [K02338; EC 2.7.7.7]
- dnaX (LLO_0307): DNA polymerase III, gamma and tau subunits [K02343; EC 2.7.7.7]
- LLO_2337: putative DNA polymerase III, delta subunit [K02340; EC 2.7.7.7]
- LLO_1488: putative DNA polymerase III, delta' subunit [K02341; EC 2.7.7.7]
- dnaQ (LLO_1472): putative DNA polymerase III, epsilon chain [K02342; EC 2.7.7.7]
- LLO_1860: putative excinuclease abc, subunit c [K02342; EC 2.7.7.7]
- LLO_p0061: putative exonuclease [K02342; EC 2.7.7.7]
- holC (LLO_2636): putative DNA polymerase III, chi subunit [K02339; EC 2.7.7.7]
- lig (LLO_1933): DNA ligase [K01972; EC 6.5.1.2]
- dam (LLO_2557): DNA adenine methylase [K06223; EC 2.1.1.72]
- dam (LLO_2937): DNA adenine methylase [K06223; EC 2.1.1.72]
